Organism: Glycine max
Source: MapMan bin assignment (PLAZA 5.0)

Genes assigned to this bin (2):
- LOC100820049 (putative pentatricopeptide repeat-containing protein At1g64310)
- LOC100817006 (putative pentatricopeptide repeat-containing protein At3g11460, mitochondrial)

MapMan bin: RNA processing > organelle machinery > RNA modification > C-to-U RNA editing > PPR-type RNA editing factor activities > RNA editing factor (OTP71)
Identifier: 16.11.3.3.4.27
Parent bin: RNA processing > organelle machinery > RNA modification > C-to-U RNA editing > PPR-type RNA editing factor activities
